# Arginine and proline metabolism - Triplophysa rosa
KEGG pathway tros00330
Organism: Triplophysa rosa (Eukaryotes > Animals > Fishes > Cypriniformes)
The steps and any description are KEGG's general ones. This genome's genes are matched to them by orthology.
Class: Metabolism > Amino acid metabolism

Proline metabolism (module M00972, complete in this genome)
1) L-Ornithine <=> L-Glutamate 5-semialdehyde. L-Ornithine + 2-Oxoglutarate <=> L-Glutamate 5-semialdehyde + L-Glutamate (R00667, EC 2.6.1.13). Catalysed by ornithine--oxo-acid transaminase: oat (130569614).
2) L-Glutamate 5-semialdehyde <=> (S)-1-Pyrroline-5-carboxylate. L-Glutamate 5-semialdehyde <=> (S)-1-Pyrroline-5-carboxylate + H2O (R03314). Non-enzymatic.
3) (S)-1-Pyrroline-5-carboxylate <=> L-Proline. L-Proline + NAD+ <=> (S)-1-Pyrroline-5-carboxylate + NADH + H+ (R01248, EC 1.5.1.2). Catalysed by pyrroline-5-carboxylate reductase: pycr3 (130565902), pycr1b (130571727), 130549853. Alternatively: L-Proline + NADP+ <=> (S)-1-Pyrroline-5-carboxylate + NADPH + H+ (R01251, EC 1.5.1.2). Catalysed by pyrroline-5-carboxylate reductase: pycr3, pycr1b, 130549853.
4) L-Proline => (S)-1-Pyrroline-5-carboxylate. L-Proline + Quinone <=> (S)-1-Pyrroline-5-carboxylate + Hydroquinone (R01253, EC 1.5.5.2). Catalysed by proline dehydrogenase: prodhb (130563515), prodha (130570199).

Creatine pathway (module M00047, complete in this genome)
1) L-Arginine <=> Guanidinoacetate. L-Arginine + Glycine <=> L-Ornithine + Guanidinoacetate (R00565, EC 2.1.4.1). Catalysed by glycine amidinotransferase: gatm (130562843).
2) Guanidinoacetate => Creatine. S-Adenosyl-L-methionine + Guanidinoacetate <=> S-Adenosyl-L-homocysteine + Creatine (R01883, EC 2.1.1.2). Catalysed by guanidinoacetate N-methyltransferase: gamt (130571317).
3) Creatine => Phosphocreatine. ATP + Creatine <=> ADP + Phosphocreatine (R01881, EC 2.7.3.2). Catalysed by creatine kinase: ckmt1 (130551620), 130551621, ckmt2a (130545856), ckbb (130565435), ckba (130559699); creatine kinase M-type: ckmb (130565182), ckma (130549049), zgc:172076 (130559839).
4) Phosphocreatine => Creatinine. Phosphocreatine <=> Creatinine + Orthophosphate (R07420). Non-enzymatic.

Proline biosynthesis, glutamate => proline (module M00015, complete in this genome)
1) L-Glutamate => L-Glutamyl 5-phosphate. ATP + L-Glutamate <=> ADP + L-Glutamyl 5-phosphate (R00239, EC 2.7.2.11). Catalysed by delta-1-pyrroline-5-carboxylate synthetase: aldh18a1 (130569561).
2) L-Glutamyl 5-phosphate => L-Glutamate 5-semialdehyde. L-Glutamate 5-semialdehyde + Orthophosphate + NADP+ <=> L-Glutamyl 5-phosphate + NADPH + H+ (R03313, EC 1.2.1.41). Catalysed by delta-1-pyrroline-5-carboxylate synthetase: aldh18a1.
3) L-Glutamate 5-semialdehyde <=> (S)-1-Pyrroline-5-carboxylate. L-Glutamate 5-semialdehyde <=> (S)-1-Pyrroline-5-carboxylate + H2O (R03314). Non-enzymatic.
4) (S)-1-Pyrroline-5-carboxylate <=> L-Proline. Reaction R01251 (pycr3, pycr1b, 130549853), as in step 3 of module M00972.

Polyamine biosynthesis, arginine => ornithine => putrescine (module M00134, complete in this genome)
1) L-Arginine => L-Ornithine. L-Arginine + H2O <=> L-Ornithine + Urea (R00551, EC 3.5.3.1). Catalysed by arginase: arg2 (130558824), arg1 (130569105).
2) L-Ornithine => Putrescine. L-Ornithine <=> Putrescine + CO2 (R00670, EC 4.1.1.17). Catalysed by ornithine decarboxylase: odc1 (130560730).

GABA biosynthesis, eukaryotes, putrescine => GABA (module M00135, complete in this genome)
1) Putrescine => N-Acetylputrescine. Reaction R01156. No gene is listed for this step.
2) N-Acetylputrescine => N4-Acetylaminobutanal. N-Acetylputrescine + H2O + Oxygen <=> N4-Acetylaminobutanal + Ammonia + Hydrogen peroxide (R04025, EC 1.4.3.4). Catalysed by monoamine oxidase: si:ch211-127i16.2 (130545636), maoa (130555952).
3) N4-Acetylaminobutanal => 4-Acetamidobutanoate. N4-Acetylaminobutanal + NAD+ + H2O <=> 4-Acetamidobutanoate + NADH + H+ (R05050, EC 1.2.1.3). Catalysed by aldehyde dehydrogenase (NAD+): aldh3a2a (130564399), aldh3a2b (130570191), 130570254, aldh3a1 (130564790), 130553804, aldh16a1 (130561684), 130562496, 130568833; aldehyde dehydrogenase family 9 member A1: aldh9a1b (130554689), 130568025; aldehyde dehydrogenase family 7 member A1: aldh7a1 (130545763).
4) 4-Acetamidobutanoate => 4-Aminobutanoate. Reaction R01987. No gene is listed for this step.

Polyamine biosynthesis, arginine => agmatine => putrescine => spermidine (module M00133, partly present)
1) L-Arginine => Agmatine. Reaction R00566. No gene is listed for this step.
2) Agmatine => Putrescine. Reaction R01157. No gene is listed for this step.
3) New starting compound: S-Adenosyl-L-methionine => S-Adenosylmethioninamine. S-Adenosyl-L-methionine + H+ <=> S-Adenosylmethioninamine + CO2 (R00178, EC 4.1.1.50). Catalysed by S-adenosylmethionine decarboxylase: amd1 (130566039).
4) S-Adenosylmethioninamine + Putrescine => Spermidine. S-Adenosylmethioninamine + Putrescine <=> 5'-Methylthioadenosine + Spermidine (R01920, EC 2.5.1.16). Catalysed by spermidine synthase: srm (130545493).

Further reactions
- L-Glutamate 5-semialdehyde => L-Glutamate. L-Glutamate 5-semialdehyde + NADP+ + H2O <=> L-Glutamate + NADPH + H+ (R13148, EC 1.2.1.88). Catalysed by 1-pyrroline-5-carboxylate dehydrogenase: aldh4a1 (130571140).
- L-Arginine => N(omega)-Hydroxyarginine. L-Arginine + Oxygen + NADPH + H+ <=> N(omega)-Hydroxyarginine + NADP+ + H2O (R00558, EC 1.14.13.39). Catalysed by nitric-oxide synthase, brain: nos1 (130568910); nitric-oxide synthase, inducible: nos2a (130570441), nos2b (130565177).
- N(omega)-Hydroxyarginine => Nitric oxide. NADPH + 2 N(omega)-Hydroxyarginine + 2 Oxygen + H+ <=> NADP+ + 2 Nitric oxide + 2 L-Citrulline + 2 H2O (R00111, EC 1.14.13.39). Catalysed by nitric-oxide synthase, brain: nos1; nitric-oxide synthase, inducible: nos2a, nos2b.
- 4-Guanidinobutanoate <=> 4-Aminobutanoate. 4-Guanidinobutanoate + H2O <=> 4-Aminobutanoate + Urea (R01990, EC 3.5.3.7). Catalysed by taurocyamine/4-guanidinobutanoate/3-guanidinopropanoate hydrolase: agmat (130571910).
- 4-Aminobutanoate => 4-Guanidinobutanoate. L-Arginine + 4-Aminobutanoate <=> L-Ornithine + 4-Guanidinobutanoate (R01989, EC 2.1.4.1). Catalysed by glycine amidinotransferase: gatm.
- 4-Aminobutanoate => Homocarnosine. Homocarnosine + H2O <=> 4-Aminobutanoate + L-Histidine (R01992, EC 3.4.13.18). Catalysed by cytosolic nonspecific dipeptidase: cndp2 (130567245).
- Putrescine => 4-Aminobutyraldehyde. Putrescine + Oxygen + H2O <=> 4-Aminobutyraldehyde + Ammonia + Hydrogen peroxide (R01151, EC 1.4.3.22). Catalysed by diamine oxidase: 130546697, 130547122.
- 4-Aminobutyraldehyde => 4-Aminobutanoate. 4-Aminobutyraldehyde + NADP+ + H2O <=> 4-Aminobutanoate + NADPH + H+ (R01986, EC 1.2.1.3). Catalysed by aldehyde dehydrogenase (NAD+): aldh3a2a, aldh3a2b, 130570254, aldh3a1, 130553804, aldh16a1, 130562496, 130568833; aldehyde dehydrogenase family 9 member A1: aldh9a1b, 130568025; aldehyde dehydrogenase family 7 member A1: aldh7a1.
- 4-Aminobutyraldehyde => 4-Aminobutanoate. 4-Aminobutyraldehyde + NAD+ + H2O <=> 4-Aminobutanoate + NADH + H+ (R02549, EC 1.2.1.3). Catalysed by aldehyde dehydrogenase (NAD+): aldh3a2a, aldh3a2b, 130570254, aldh3a1, 130553804, aldh16a1, 130562496, 130568833; aldehyde dehydrogenase family 9 member A1: aldh9a1b, 130568025; aldehyde dehydrogenase family 7 member A1: aldh7a1.
- Putrescine => N-Acetylputrescine. Acetyl-CoA + Putrescine <=> CoA + N-Acetylputrescine (R01154, EC 2.3.1.57). Catalysed by diamine N-acetyltransferase: 130546139, sat1b (130547118), 130551402, 130551404, sat2b (130551407).
- S-Adenosylmethioninamine + Spermidine => Spermine. S-Adenosylmethioninamine + Spermidine <=> 5'-Methylthioadenosine + Spermine (R02869, EC 2.5.1.22). Catalysed by spermine synthase: sms (130569822).
- Spermine => Spermidine. Spermine + Oxygen + H2O <=> Spermidine + 3-Aminopropanal + Hydrogen peroxide (R09076, EC 1.5.3.16). Catalysed by spermine oxidase: smox (130553128), paox1 (130567595).
- L-Glutamate 5-semialdehyde => L-Glutamate. L-Glutamate 5-semialdehyde + NAD+ + H2O <=> L-Glutamate + NADH + H+ (R00245, EC 1.2.1.88). Catalysed by 1-pyrroline-5-carboxylate dehydrogenase: aldh4a1.
- (S)-1-Pyrroline-5-carboxylate => L-Glutamate. (S)-1-Pyrroline-5-carboxylate + NAD+ + 2 H2O <=> L-Glutamate + NADH + H+ (R00707, EC 1.2.1.88). Catalysed by 1-pyrroline-5-carboxylate dehydrogenase: aldh4a1.
- L-Proline => Hydroxyproline. L-Proline + 2-Oxoglutarate + Oxygen <=> Hydroxyproline + Succinate + CO2 (R01252, EC 1.14.11.2). Catalysed by prolyl 4-hydroxylase: p4ha2 (130569716), p4ha3 (130565276), 130555029, 130555041, 130555042, p4ha1b (130560418), p4ha1a (130569101).
- Hydroxyproline => L-1-Pyrroline-3-hydroxy-5-carboxylate. Hydroxyproline + Quinone <=> L-1-Pyrroline-3-hydroxy-5-carboxylate + Hydroquinone (R03295, EC 1.5.5.3). Catalysed by hydroxyproline dehydrogenase: prodh2 (130568787).
- L-1-Pyrroline-3-hydroxy-5-carboxylate => Hydroxyproline. Hydroxyproline + NAD+ <=> L-1-Pyrroline-3-hydroxy-5-carboxylate + NADH + H+ (R03291, EC 1.5.1.2). Catalysed by pyrroline-5-carboxylate reductase: pycr3, pycr1b, 130549853.
- L-1-Pyrroline-3-hydroxy-5-carboxylate => Hydroxyproline. Hydroxyproline + NADP+ <=> L-1-Pyrroline-3-hydroxy-5-carboxylate + NADPH + H+ (R03293, EC 1.5.1.2). Catalysed by pyrroline-5-carboxylate reductase: pycr3, pycr1b, 130549853.
- L-4-Hydroxyglutamate semialdehyde => L-erythro-4-Hydroxyglutamate. L-erythro-4-Hydroxyglutamate + NADH + H+ <=> L-4-Hydroxyglutamate semialdehyde + NAD+ + H2O (R05051, EC 1.2.1.88). Catalysed by 1-pyrroline-5-carboxylate dehydrogenase: aldh4a1.
- L-erythro-4-Hydroxyglutamate => (4R)-4-Hydroxy-2-oxoglutarate. L-erythro-4-Hydroxyglutamate + 2-Oxoglutarate <=> (4R)-4-Hydroxy-2-oxoglutarate + L-Glutamate (R05052, EC 2.6.1.1). Catalysed by aspartate aminotransferase, cytoplasmic: got1 (130559666), got1l1 (130568332); aspartate aminotransferase, mitochondrial: got2b (130559128), got2a (130563059).
- (4R)-4-Hydroxy-2-oxoglutarate => Glyoxylate + Pyruvate. (4R)-4-Hydroxy-2-oxoglutarate <=> Pyruvate + Glyoxylate (R00471, EC 4.1.3.16). Catalysed by 4-hydroxy-2-oxoglutarate aldolase: hoga1 (130548897).
- L-1-Pyrroline-3-hydroxy-5-carboxylate => L-erythro-4-Hydroxyglutamate. L-1-Pyrroline-3-hydroxy-5-carboxylate + NAD+ + 2 H2O <=> L-erythro-4-Hydroxyglutamate + NADH + H+ (R04444, EC 1.2.1.88). Catalysed by 1-pyrroline-5-carboxylate dehydrogenase: aldh4a1.
- L-1-Pyrroline-3-hydroxy-5-carboxylate => L-erythro-4-Hydroxyglutamate. L-1-Pyrroline-3-hydroxy-5-carboxylate + NADP+ + 2 H2O <=> L-erythro-4-Hydroxyglutamate + NADPH + H+ (R04445, EC 1.2.1.88). Catalysed by 1-pyrroline-5-carboxylate dehydrogenase: aldh4a1.
- D-Proline => 1-Pyrroline-2-carboxylate. D-Proline + Oxygen <=> 1-Pyrroline-2-carboxylate + Hydrogen peroxide (R02894, EC 1.4.3.3). Catalysed by D-amino-acid oxidase: 130564729, 130564745.
- Peptide => L-Proline. Peptide + H2O <=> L-Proline + Peptide (R00135, EC 3.4.11.5). Catalysed by cytosol aminopeptidase: lap3 (130553158).
- trans-3-Hydroxy-L-proline => 1-Pyrroline-2-carboxylate. trans-3-Hydroxy-L-proline <=> 1-Pyrroline-2-carboxylate + H2O (R04374, EC 4.2.1.77). Catalysed by trans-L-3-hydroxyproline dehydratase: 130565458.

Compounds on the reference map, across all species
Peptide; S-Adenosyl-L-methionine; Pyruvate; L-Glutamate; Glyoxylate; L-Arginine; L-Ornithine; Urea; Putrescine; L-Proline; Agmatine; Sarcosine; p-Coumaroyl-CoA; Creatine; Spermidine; 4-Aminobutanoate; Feruloyl-CoA; 5-Aminopentanoate; N-Carbamoylputrescine; L-Aspartate 4-semialdehyde; Nitric oxide; 4-Aminobutyraldehyde; Guanidinoacetate; Spermine; D-Proline; Creatinine; Homocarnosine; 1,3-Diaminopropane; 4-Guanidinobutanoate; N-Carbamoylsarcosine; 5-Amino-2-oxopentanoic acid; S-Adenosylmethioninamine; Hydroxyproline; L-Glutamate 5-semialdehyde; N-Acetyl-L-glutamate 5-semialdehyde; Nopaline; Phosphocreatine; N-Methylhydantoin; 4-Guanidinobutanal; N-Acetylputrescine; 4-Acetamidobutanoate; 4-Guanidinobutanamide; Phosphoguanidinoacetate; L-Glutamyl 5-phosphate; N2-Succinyl-L-arginine; Norspermidine; N2-Succinyl-L-ornithine; 1-Pyrroline-2-carboxylate; 5-Guanidino-2-oxopentanoate; (S)-1-Pyrroline-5-carboxylate; Octopine; L-1-Pyrroline-3-hydroxy-5-carboxylate; trans-3-Hydroxy-L-proline; N-Succinyl-L-glutamate; N-Succinyl-L-glutamate 5-semialdehyde; N(omega)-Hydroxyarginine; N4-Acetylaminobutanal; L-4-Hydroxyglutamate semialdehyde; L-Arginine phosphate; (4R)-4-Hydroxy-2-oxoglutarate; L-erythro-4-Hydroxyglutamate; Feruloylputrescine; gamma-L-Glutamylputrescine; gamma-Glutamyl-gamma-aminobutyraldehyde; 4-(L-gamma-Glutamylamino)butanoate; Carboxyspermidine; Carboxynorspermidine; p-Coumaroylputrescine; cis-3-Hydroxy-L-proline

Modules complete in this genome
- Polyamine biosynthesis, arginine => ornithine => putrescine (M00134)
- GABA biosynthesis, eukaryotes, putrescine => GABA (M00135)
- Creatine pathway (M00047)
- Proline biosynthesis, glutamate => proline (M00015)
- Proline degradation, proline => glutamate (M00970)
- Proline metabolism (M00972)

Related pathways
- Citrate cycle (TCA cycle); Arginine biosynthesis; Alanine, aspartate and glutamate metabolism; Glycine, serine and threonine metabolism; Cysteine and methionine metabolism; Lysine degradation; beta-Alanine metabolism; D-Amino acid metabolism; Glutathione metabolism; Glyoxylate and dicarboxylate metabolism; Butanoate metabolism; Pantothenate and CoA biosynthesis
